Organism: Mycoplasma leachii PG50. Proteins placed by automatic annotation (unreviewed entries).

Sub-pathway: CoA from (R)-pantothenate
Step 4 of 5: pantetheine-phosphate adenylyltransferase (EC 2.7.7.3). Genes: coaD (MSB_A0280, E4PTQ1)
  (R)-4'-phosphopantetheine + ATP + H(+) = 3'-dephospho-CoA + diphosphate [RHEA:19801]

Pathway: coenzyme A biosynthesis (cofactor biosynthesis) in Mycoplasma leachii PG50.
